Organism: Thiomicrorhabdus xiamenensis. Proteins placed by automatic annotation (unreviewed entries).

Sub-pathway: L-homoserine from L-aspartate
Step 2 of 3: aspartate-semialdehyde dehydrogenase (EC 1.2.1.11). Genes: asd (HQN79_04365, A0A7D4NL46)
  L-aspartate 4-semialdehyde + phosphate + NADP(+) = 4-phospho-L-aspartate + NADPH + H(+) [RHEA:24284]
Step 3 of 3: homoserine dehydrogenase (EC 1.1.1.3). Genes: HQN79_06250 (A0A7D4NKE8)
  L-homoserine + NAD(+) = L-aspartate 4-semialdehyde + NADH + H(+) [RHEA:15757]

Sub-pathway: O-succinyl-L-homoserine from L-homoserine
Step 1 of 1: homoserine O-succinyltransferase (EC 2.3.1.46). Genes: metXS (HQN79_02375, A0A7D4SIE0)
  L-homoserine + succinyl-CoA = O-succinyl-L-homoserine + CoA [RHEA:22008]

Sub-pathway: L-homocysteine from O-succinyl-L-homoserine
Step 1 of 1. Genes: metZ (HQN79_04410, A0A7D4SRX0)
  O-succinyl-L-homoserine + hydrogen sulfide = L-homocysteine + succinate [RHEA:27826]

Sub-pathway: L-methionine from L-homocysteine (MetE route)
Step 1 of 1: 5-methyltetrahydropteroyltriglutamate--homocysteine S-methyltransferase (EC 2.1.1.14). Genes: metE (HQN79_04320, A0A7D4T0L1)
  5-methyltetrahydropteroyltri-L-glutamate + L-homocysteine = tetrahydropteroyltri-L-glutamate + L-methionine [RHEA:21196]

Sub-pathway: L-methionine from L-homocysteine (MetH route)
Step 1 of 1: methionine synthase (EC 2.1.1.13). Genes: metH (HQN79_01220, A0A7D4NPW8)
  (6S)-5-methyl-5,6,7,8-tetrahydrofolate + L-homocysteine = (6S)-5,6,7,8-tetrahydrofolate + L-methionine [RHEA:11172]

Pathway: L-methionine biosynthesis via de novo pathway (amino-acid biosynthesis) in Thiomicrorhabdus xiamenensis.
